MapMan bin: Protein homeostasis > protein quality control > mitochondrial Hsp70 chaperone system > co-chaperone (Hsp40)
Species: Pisum sativum
Database: MapMan bin assignment (PLAZA 5.0)
Identifier: 19.1.3.2
Parent bin: Protein homeostasis > protein quality control > mitochondrial Hsp70 chaperone system

Genes assigned to this bin (4):
Psat5g090520, Psat5g198600, Psat7g233360, Psat2g068840
